One subsystem of EMBL GEMs Hyphomonas atlantica 22II1 22F38, a genome-scale metabolic model of Hyphomonas atlantica 22II1 22F38: 4 reactions and 2 genes.
The model file names no subsystems; reactions are grouped by the subsystem or pathway that their identifiers have in BiGG, VMH, KEGG or MetaCyc, so a group may be only a fragment of its pathway.

- 2 Glyoxylate + H+ => CO2 + 2 Hydroxy 3 oxopropanoate in the cytosol. Glyoxalate carboligase (EC 4.1.1.47), no gene assigned.
- (R)-Glycerate + NAD+ <=> H+ + NADH + 2 Hydroxy 3 oxopropanoate in the cytosol. 2 hydroxy 3 oxopropionate reductase  NAD (EC 1.1.1, 1.1.1.60), encoded by WP_035553182.1.
- ATP + 2-Inosose => ADP + Dihydroxyacetone phosphate + 2 H+ + Malonate semialdehyde in the cytosol. Inositol catabolic reactions  lumped, no gene assigned.
- 2 H2O + Dextrin => 2 D-Glucose in the cytosol. Maltodextrin glucosidase  dextrin, encoded by WP_035555333.1.

Genes: WP_035553182.1, WP_035555333.1

Subsystem: Carbohydrates and related molecules